MapMan bin: Chromatin organisation > nucleosome remodeling > ISWI chromatin remodeling complexes > ISWI-CRA complex > component ARID5
Species: Solanum lycopersicum
Database: MapMan bin assignment (MapMan store resource 539)
Identifier: 12.4.2.3.2
Parent bin: Chromatin organisation > nucleosome remodeling > ISWI chromatin remodeling complexes > ISWI-CRA complex

Genes assigned to this bin (1):
- LOC101260515 (AT-rich interactive domain-containing protein 4)
